Organism: Oryza sativa ssp. indica
Source: MapMan bin assignment (PLAZA 5.0)

Genes assigned to this bin (1):
- OsR498G0100173700.01

MapMan bin: Protein homeostasis > ubiquitin-proteasome system > N-degron pathways > Arg/N-degron pathway > Arg/N-recognin activities > type-I-residues E3 ubiquitin ligase (PRT6)
Identifier: 19.2.1.2.2.1
Parent bin: Protein homeostasis > ubiquitin-proteasome system > N-degron pathways > Arg/N-degron pathway > Arg/N-recognin activities
